Pathway: One carbon pool by folate - Micavibrio aeruginosavorus ARL-13
KEGG pathway mai00670
Organism: Micavibrio aeruginosavorus ARL-13 (Prokaryotes > Bacteria > Bdellovibrionota > Micavibrio)
Derived from the reference map by orthology, which does not show that the pathway is active here.
Class: Metabolism > Metabolism of cofactors and vitamins

C1-unit interconversion, prokaryotes (module M00140, partly present):
(1) Tetrahydrofolate <=> 5,10-Methylenetetrahydrofolate. 5,10-Methylenetetrahydrofolate + Glycine + H2O <=> Tetrahydrofolate + L-Serine (R00945, EC 2.1.2.1). Catalysed by glycine hydroxymethyltransferase: MICA_987.
(2) 5,10-Methylenetetrahydrofolate <=> 5,10-Methenyltetrahydrofolate. 5,10-Methylenetetrahydrofolate + NADP+ <=> 5,10-Methenyltetrahydrofolate + NADPH (R01220, EC 1.5.1.5). Catalysed by methylenetetrahydrofolate dehydrogenase (NADP+) / methenyltetrahydrofolate cyclohydrolase: MICA_1821.
(3) 5,10-Methenyltetrahydrofolate <=> 10-Formyltetrahydrofolate. 5,10-Methenyltetrahydrofolate + H2O <=> 10-Formyltetrahydrofolate + H+ (R01655, EC 3.5.4.9). Catalysed by methylenetetrahydrofolate dehydrogenase (NADP+) / methenyltetrahydrofolate cyclohydrolase: MICA_1821.
(4) 10-Formyltetrahydrofolate <=> Tetrahydrofolate. Reaction R00943. No gene is listed for this step.

Methionine degradation (module M00035, partly present):
(1) L-Methionine => S-Adenosyl-L-methionine. Orthophosphate + Diphosphate + S-Adenosyl-L-methionine <=> ATP + L-Methionine + H2O (R00177, EC 2.5.1.6). Catalysed by S-adenosylmethionine synthetase: metK (MICA_1118).
(2) S-Adenosyl-L-methionine => S-Adenosyl-L-homocysteine. Reaction R04858. No gene is listed for this step.
(3) S-Adenosyl-L-homocysteine => L-Homocysteine. S-Adenosyl-L-homocysteine + H2O <=> Adenosine + L-Homocysteine (R00192, EC 3.13.2.1). Catalysed by adenosylhomocysteinase: ahcY (MICA_131).
(4) L-Serine + L-Homocysteine => L-Cystathionine. Reaction R01290. No gene is listed for this step.

Further reactions:
* Tetrahydrofolate <=> 5,10-Methylenetetrahydrofolate. [Protein]-S8-aminomethyldihydrolipoyllysine + Tetrahydrofolate <=> Dihydrolipoylprotein + 5,10-Methylenetetrahydrofolate + Ammonia (R04125, EC 2.1.2.10). Catalysed by glycine cleavage system T protein (aminomethyltransferase): gcvT (MICA_1412).
* 5,10-Methylenetetrahydrofolate <=> Dihydrofolate. dUMP + 5,10-Methylenetetrahydrofolate <=> Dihydrofolate + dTMP (R02101, EC 2.1.1.45). Catalysed by thymidylate synthase: MICA_1804, thyA (MICA_406).
* Dihydrofolate <=> Tetrahydrofolate. Tetrahydrofolate + NAD+ <=> Dihydrofolate + NADH + H+ (R00936, EC 1.5.1.3). Catalysed by dihydrofolate reductase: dhfrIII (MICA_405).
* Dihydrofolate <=> Tetrahydrofolate. Tetrahydrofolate + NADP+ <=> Dihydrofolate + NADPH + H+ (R00939, EC 1.5.1.3). Catalysed by dihydrofolate reductase: dhfrIII.
* 5,10-Methenyltetrahydrofolate => Folinic acid. Folinic acid <=> 5,10-Methenyltetrahydrofolate + H2O (R02300, EC 2.1.2.10). Catalysed by glycine cleavage system T protein (aminomethyltransferase): gcvT.
* Folinic acid => 5,10-Methenyltetrahydrofolate. ATP + Folinic acid + H+ <=> ADP + Orthophosphate + 5,10-Methenyltetrahydrofolate (R02301, EC 6.3.3.2). Catalysed by 5-formyltetrahydrofolate cyclo-ligase: MICA_1173.
* Folate => Tetrahydrofolate. Tetrahydrofolate + 2 NAD+ <=> Folate + 2 NADH + 2 H+ (R00937, EC 1.5.1.3). Catalysed by dihydrofolate reductase: dhfrIII.
* Folate => Tetrahydrofolate. Tetrahydrofolate + 2 NADP+ <=> Folate + 2 NADPH + 2 H+ (R00940, EC 1.5.1.3). Catalysed by dihydrofolate reductase: dhfrIII.
* Folate <=> Dihydrofolate. Dihydrofolate + NAD+ <=> Folate + NADH + H+ (R02235, EC 1.5.1.3). Catalysed by dihydrofolate reductase: dhfrIII.
* Folate <=> Dihydrofolate. Dihydrofolate + NADP+ <=> Folate + NADPH + H+ (R02236, EC 1.5.1.3). Catalysed by dihydrofolate reductase: dhfrIII.

Other genes on the map:
* MICA_1409: glycine cleavage system P-family protein [K00282; EC 1.4.4.2]
* MICA_1408: glycine cleavage system P-family protein [K00283; EC 1.4.4.2]
* MICA_1293: dihydrolipoyl dehydrogenase [K00382; EC 1.8.1.4]
* MICA_663: dihydrolipoyl dehydrogenase [K00382; EC 1.8.1.4]
* gcvH (MICA_1411): glycine cleavage system H protein [K02437]

Modules complete in this genome:
* Glycine cleavage system (M00621)
